Naphthalene degradation - Kingella oralis
KEGG pathway koa00626
Organism: Kingella oralis (Prokaryotes > Bacteria > Betaproteobacteria > Kingella)
Genes are placed on KEGG's reference pathway by orthology. The organism may not use every step.
Only part of this genome's gene assignments is listed here.
Class: Metabolism > Xenobiotics biodegradation and metabolism

Reactions:
  1-Hydroxymethylnaphthalene => 1-Naphthaldehyde. 1-Hydroxymethylnaphthalene + NAD+ <=> 1-Naphthaldehyde + NADH + H+ (R06917, EC 1.1.1.1). Catalysed by alcohol dehydrogenase, propanol-preferring: adhP (H3L93_10465).
  (2-Naphthyl)methanol => 2-Naphthaldehyde. (2-Naphthyl)methanol + NAD+ <=> 2-Naphthaldehyde + NADH + H+ (R06927, EC 1.1.1.1). Catalysed by alcohol dehydrogenase, propanol-preferring: adhP.
